AGORA2 Lactobacillus johnsonii ERR2221124: Pyrimidine catabolism
Organism: Lactobacillus johnsonii ERR2221124
3 reactions and 5 genes.
Reactions are grouped by the subsystem they have in other AGORA2 strains.

1. DCMP Deaminase, EC 3.5.4.12
   dCMP + H2O + H+ ⇌ dUMP + Ammonium  (cytoplasm)
   Genes: ERR2221124.contigs.RAST.CDS.1251

2. DUTP Diphosphatase, EC 3.6.1.-, 3.6.1.23, 3.6.1.9
   dUTP + H2O → dUMP + H+ + Diphosphate  (cytoplasm)
   Genes: ERR2221124.contigs.RAST.CDS.865

3. Pyrimidine-Nucleoside Phosphorylase (Uracil), EC 2.4.2.2, 2.4.2.3
   phosphate + Uridine ⇌ alpha-D-Ribose 1-phosphate + uracil  (cytoplasm)
   Genes: ERR2221124.contigs.RAST.CDS.1743 or ERR2221124.contigs.RAST.CDS.1745 or ERR2221124.contigs.RAST.CDS.1744